Organism: Mus musculus (translated from human by orthology)

Regulation collected from pathway and interaction resources:
- Ar (Androgen receptor) regulates transcription of [this gene product] [HTRIdb; PMID 20610535]
- E2f4 (Transcription factor E2F4) regulates transcription of [this gene product] [HTRIdb; PMID 17531812]

Target: Paqr5
Identifier: Q9DCU0
Protein name: Membrane progestin receptor gamma